OPP > non-reductive PP > transketolase
Physcomitrium patens, MapMan bin assignment (MapMan 3, cosmoss V1.6)

Identifier: 7.2.1
Parent bin: OPP > non-reductive PP

Genes assigned to this bin (4):
- Pp1s120_127V6.1
- Pp1s72_25V6.1
- Pp1s120_164V6.1
- Pp1s213_103V6.1
